Organism: Streptomyces sparsogenes DSM 40356. Proteins placed by automatic annotation (unreviewed entries).

Member: UDP-N-acetylglucosamine diphosphorylase (EC 2.7.7.23); glucosamine-1-phosphate N-acetyltransferase (EC 2.3.1.157). Genes: glmU (SPAR_09316, A0A1R1SN63)
  N-acetyl-alpha-D-glucosamine 1-phosphate + UTP + H(+) = UDP-N-acetyl-alpha-D-glucosamine + diphosphate [RHEA:13509]
  alpha-D-glucosamine 1-phosphate + acetyl-CoA = N-acetyl-alpha-D-glucosamine 1-phosphate + CoA + H(+) [RHEA:13725]

Pathway: LPS lipid A biosynthesis (bacterial outer membrane biogenesis) in Streptomyces sparsogenes DSM 40356.
